Enzyme classification > EC_6 ligases > EC_6.3 ligase forming carbon-nitrogen bond
Calamus simplicifolius, MapMan bin assignment (PLAZA 5.0)

Identifier: 50.6.3
Parent bin: Enzyme classification > EC_6 ligases

Genes assigned to this bin (5):
CALSI_Maker00000007 CALSI_Maker00013977 CALSI_Maker00022784 CALSI_Maker00045140 CALSI_Maker00048322
